Organism: Bifidobacterium callitrichidarum. Proteins placed by automatic annotation (unreviewed entries).

Sub-pathway: L-homoserine from L-aspartate
Step 1 of 3: aspartate kinase (EC 2.7.2.4). Genes: DF196_05895 (A0A2U2NA77), DF196_05890 (A0A2U2NA79)
  L-aspartate + ATP = 4-phospho-L-aspartate + ADP [RHEA:23776]
Step 3 of 3: homoserine dehydrogenase (EC 1.1.1.3). Genes: DF196_04980 (A0A2U2NAP4)
  L-homoserine + NAD(+) = L-aspartate 4-semialdehyde + NADH + H(+) [RHEA:15757]
  L-homoserine + NADP(+) = L-aspartate 4-semialdehyde + NADPH + H(+) [RHEA:15761]

Sub-pathway: L-methionine from L-homocysteine (MetE route)
Step 1 of 1: 5-methyltetrahydropteroyltriglutamate--homocysteine S-methyltransferase (EC 2.1.1.14). Genes: metE (DF196_03635, A0A2U2NBM2)
  5-methyltetrahydropteroyltri-L-glutamate + L-homocysteine = tetrahydropteroyltri-L-glutamate + L-methionine [RHEA:21196]

Sub-pathway: O-acetyl-L-homoserine from L-homoserine
Step 1 of 1: homoserine O-acetyltransferase (EC 2.3.1.31). Genes: metAA (DF196_11795, A0A2U2N149)
  L-homoserine + acetyl-CoA = O-acetyl-L-homoserine + CoA [RHEA:13701]

Pathway: L-methionine biosynthesis via de novo pathway (amino-acid biosynthesis) in Bifidobacterium callitrichidarum.
